# Biotin metabolism - Aminipila terrae
KEGG pathway amic00780
Organism: Aminipila terrae (Prokaryotes > Bacteria > Clostridia > Aminipila)
Projected from a reference pathway through KEGG orthologs, so not all of it need apply to this organism.
Class: Metabolism > Metabolism of cofactors and vitamins

Pimeloyl-ACP biosynthesis, BioC-BioH pathway, malonyl-ACP => pimeloyl-ACP (module M00572, partly present)
1. Malonyl-[acyl-carrier protein] => Malonyl-[acp] methyl ester. Reaction R09543. No gene is listed for this step.
2. Malonyl-[acp] methyl ester => 3-Ketoglutaryl-[acp] methyl ester. Malonyl-[acp] methyl ester + Malonyl-[acyl-carrier protein] <=> 3-Ketoglutaryl-[acp] methyl ester + CO2 + Acyl-carrier protein (R10115, EC 2.3.1.179). Catalysed by 3-oxoacyl-[acyl-carrier-protein] synthase II: fabF (Ami3637_03500).
3. 3-Ketoglutaryl-[acp] methyl ester => 3-Hydroxyglutaryl-[acp] methyl ester. 3-Ketoglutaryl-[acp] methyl ester + NADPH + H+ <=> 3-Hydroxyglutaryl-[acp] methyl ester + NADP+ (R10116, EC 1.1.1.100). Catalysed by 3-oxoacyl-[acyl-carrier protein] reductase: fabG (Ami3637_09280).
4. 3-Hydroxyglutaryl-[acp] methyl ester => Enoylglutaryl-[acp] methyl ester. 3-Hydroxyglutaryl-[acp] methyl ester <=> Enoylglutaryl-[acp] methyl ester + H2O (R10117, EC 4.2.1.59). Catalysed by 3-hydroxyacyl-[acyl-carrier-protein] dehydratase: fabZ (Ami3637_09290).
5. Enoylglutaryl-[acp] methyl ester => Glutaryl-[acp] methyl ester. Reaction R10118. No gene is listed for this step.
6. Glutaryl-[acp] methyl ester => 3-Ketopimeloyl-[acp] methyl ester. Glutaryl-[acp] methyl ester + Malonyl-[acyl-carrier protein] <=> 3-Ketopimeloyl-[acp] methyl ester + CO2 + Acyl-carrier protein (R10119, EC 2.3.1.179). Catalysed by 3-oxoacyl-[acyl-carrier-protein] synthase II: fabF.
7. 3-Ketopimeloyl-[acp] methyl ester => 3-Hydroxypimeloyl-[acp] methyl ester. 3-Ketopimeloyl-[acp] methyl ester + NADPH + H+ <=> 3-Hydroxypimeloyl-[acp] methyl ester + NADP+ (R10120, EC 1.1.1.100). Catalysed by 3-oxoacyl-[acyl-carrier protein] reductase: fabG.
8. 3-Hydroxypimeloyl-[acp] methyl ester => Enoylpimeloyl-[acp] methyl ester. 3-Hydroxypimeloyl-[acp] methyl ester <=> Enoylpimeloyl-[acp] methyl ester + H2O (R10121, EC 4.2.1.59). Catalysed by 3-hydroxyacyl-[acyl-carrier-protein] dehydratase: fabZ.
9. Enoylpimeloyl-[acp] methyl ester => Pimeloyl-[acyl-carrier protein] methyl ester. Reaction R10122. No gene is listed for this step.
10. Pimeloyl-[acyl-carrier protein] methyl ester => Pimeloyl-[acyl-carrier protein]. Reaction R09725. No gene is listed for this step.

Further reactions
* 7,8-Diaminononanoate => Dethiobiotin. ATP + 7,8-Diaminononanoate + CO2 <=> ADP + Orthophosphate + Dethiobiotin (R03182, EC 6.3.3.3). Catalysed by dethiobiotin synthetase: bioD (Ami3637_10840).
* Dethiobiotin => Biotin. Dethiobiotin + Sulfur donor + 2 S-Adenosyl-L-methionine + 2 e- + 2 H+ <=> Biotin + 2 L-Methionine + 2 5'-Deoxyadenosine (R01078, EC 2.8.1.6). Catalysed by biotin synthase: bioB (Ami3637_10845).
* 8-Amino-7-(carboxyamino)nonanoate => Dethiobiotin. 8-Amino-7-(carboxyamino)nonanoate + ATP <=> Dethiobiotin + ADP + Orthophosphate (R12934, EC 6.3.3.3). Catalysed by dethiobiotin synthetase: bioD.
* Biotin => Biotinyl-5'-AMP. ATP + Biotin <=> Diphosphate + Biotinyl-5'-AMP (R01074, EC 6.3.4.15). Catalysed by BirA family transcriptional regulator, biotin operon repressor / biotin---[acetyl-CoA-carboxylase] ligase: Ami3637_10425.
* Biotinyl-5'-AMP => Holo-[carboxylase]. Biotinyl-5'-AMP + Apo-[carboxylase] <=> AMP + Holo-[carboxylase] (R05145, EC 6.3.4.15). Catalysed by BirA family transcriptional regulator, biotin operon repressor / biotin---[acetyl-CoA-carboxylase] ligase: Ami3637_10425.
